Gut microbiome atlas model msp_0753: Reactions with no subsystem (part 2 of 3)
Organism: unclassified Muribaculaceae (metagenomic species pangenome msp_0753)
489 reactions.

152. isotetradecanoyl-CDPdiacylglycerol:sn-glycerol-3-phosphate 3-phosphatidyltransferase (rxn10261), EC 2.7.8.5
   Glycerol-3-phosphate + CDP-1,2-diisotetradecanoylglycerol -> CMP + Diisotetradecanoylphosphatidylglycerophosphate  (cytosol)

153. isotetradecanoyl-Phosphatidylglycerophosphate phosphohydrolase (rxn10267), EC 3.1.3.27
   H2O + Diisotetradecanoylphosphatidylglycerophosphate -> Phosphate + H+ + Diisotetradecanoylphosphatidylglycerol  (cytosol)

154. isopentadecanoyl-CDPdiacylglycerol:sn-glycerol-3-phosphate 3-phosphatidyltransferase (rxn10262), EC 2.7.8.5
   Glycerol-3-phosphate + CDP-1,2-diisopentadecanoylglycerol -> CMP + Diisopentadecanoylphosphatidylglycerophosphate  (cytosol)

155. isopentadecanoyl-Phosphatidylglycerophosphate phosphohydrolase (rxn10268), EC 3.1.3.27
   H2O + Diisopentadecanoylphosphatidylglycerophosphate -> Phosphate + H+ + Diisopentadecanoylphosphatidylglycerol  (cytosol)

156. anteisopentadecanoyl-CDPdiacylglycerol:sn-glycerol-3-phosphate 3-phosphatidyltransferase (rxn10263), EC 2.7.8.5
   Glycerol-3-phosphate + CDP-1,2-dianteisopentadecanoylglycerol -> CMP + Dianteisopentadecanoylphosphatidylglycerophosphate  (cytosol)

157. anteisopentadecanoyl-Phosphatidylglycerophosphate phosphohydrolase (rxn10269), EC 3.1.3.27
   H2O + Dianteisopentadecanoylphosphatidylglycerophosphate -> Phosphate + H+ + Dianteisopentadecanoylphosphatidylglycerol  (cytosol)

158. isohexadecanoyl-CDPdiacylglycerol:sn-glycerol-3-phosphate 3-phosphatidyltransferase (rxn10264), EC 2.7.8.5
   Glycerol-3-phosphate + CDP-1,2-diisohexadecanoylglycerol -> CMP + Diisohexadecanoylphosphatidylglycerophosphate  (cytosol)

159. isohexadecanoyl-Phosphatidylglycerophosphate phosphohydrolase (rxn10270), EC 3.1.3.27
   H2O + Diisohexadecanoylphosphatidylglycerophosphate -> Phosphate + H+ + Diisohexadecanoylphosphatidylglycerol  (cytosol)

160. Phospholipase A2 (phosphatidate, n-C18:0) (periplasm) (rxn09149), EC 3.1.1.4
   H2O + 1,2-dioctadecanoyl-sn-glycerol 3-phosphate -> H+ + ocdca + 1-octadecanoyl-sn-glycerol 3-phosphate  (cytosol)

161. 1-octadecanoyl-sn-glycerol 3-phosphate O-acyltransferase (n-C18:0) (rxn08088), EC 2.3.1.51
   Octadecanoyl-ACP + 1-octadecanoyl-sn-glycerol 3-phosphate -> ACP + 1,2-dioctadecanoyl-sn-glycerol 3-phosphate  (cytosol)

162. 1-tetradec-7-enoyl-sn-glycerol 3-phosphate O-acyltransferase (n-C14:1) (rxn08085), EC 2.3.1.51
   Tetradecenoyl-ACP + 1-tetradec-7-enoyl-sn-glycerol 3-phosphate <-> ACP + 1,2-ditetradec-7-enoyl-sn-glycerol 3-phosphate  (cytosol)

163. 1-octadec-7-enoyl-sn-glycerol 3-phosphate O-acyltransferase (n-C18:1) (rxn08089), EC 2.3.1.51
   Octadecenoyl-ACP + 1-octadec-11-enoyl-sn-glycerol 3-phosphate <-> ACP + 1,2-dioctadec-11-enoyl-sn-glycerol 3-phosphate  (cytosol)

164. CDP-diacylglycerol synthetase (n-C18:1) (rxn08312), EC 2.7.7.41
   CTP + 1,2-dioctadec-11-enoyl-sn-glycerol 3-phosphate <-> PPi + CDP-1,2-dioctadec-11-enoylglycerol  (cytosol)

165. Phosphatidylserine syntase (n-C18:1) (rxn09211), EC 2.7.8.8
   L-Serine + CDP-1,2-dioctadec-11-enoylglycerol -> CMP + H+ + phosphatidylserine dioctadec-11-enoyl  (cytosol)

166. Phosphatidylserine decarboxylase (n-C18:1) (rxn09203), EC 4.1.1.65
   2 H+ + phosphatidylserine dioctadec-11-enoyl <-> CO2 + phosphatidylethanolamine dioctadec-11-enoyl  (cytosol)

167. Phospholipase A1 (phosphatidylethanolamine, n-C18:1) (periplasm) (rxn09136), EC 3.1.1.32
   H2O + phosphatidylethanolamine dioctadec-11-enoyl -> H+ + octadecenoate + 2-Acyl-sn-glycero-3-phosphoethanolamine octadec-11-enoyl  (cytosol)

168. Lysophospholipase L2 (2-acylglycerophosphoethanolamine, n-C18:1) (rxn08844), EC 3.1.1.5
   H2O + 2-Acyl-sn-glycero-3-phosphoethanolamine octadec-11-enoyl -> H+ + Glycerophosphoethanolamine + octadecenoate  (cytosol)

169. Phospholipase A2 (phosphatidylethanolamine, n-C18:1) (periplasm) (rxn09157), EC 3.1.1.4
   H2O + phosphatidylethanolamine dioctadec-11-enoyl -> H+ + L-2-Lysophosphatidylethanolamine + octadecenoate  (cytosol)

170. Phospholipase A1 (phosphatidate, n-C18:1) (periplasm) (rxn09129), EC 3.1.1.32
   H2O + 1,2-dioctadec-11-enoyl-sn-glycerol 3-phosphate -> H+ + octadecenoate + 2-octadec-11-enoyl-sn-glycerol 3-phosphate  (cytosol)

171. Lysophospholipase L2 (2-acylglycerophosphotidate, n-C18:1) (rxn08823), EC 3.1.1.5
   H2O + 2-octadec-11-enoyl-sn-glycerol 3-phosphate -> H+ + Glycerol-3-phosphate + octadecenoate  (cytosol)

172. Phospholipase A2 (phosphatidate, n-C18:1) (periplasm) (rxn09150), EC 3.1.1.4
   H2O + 1,2-dioctadec-11-enoyl-sn-glycerol 3-phosphate -> H+ + octadecenoate + 1-octadec-11-enoyl-sn-glycerol 3-phosphate  (cytosol)

173. Lysophospholipase L1 (2-acylglycerophosphotidate, n-C18:1) (periplasm) (rxn08802), EC 3.1.1.5
   H2O + 1-octadec-11-enoyl-sn-glycerol 3-phosphate -> H+ + Glycerol-3-phosphate + octadecenoate  (cytosol)

174. Phospholipase A1 (phosphatidate, n-C14:1) (periplasm) (rxn09125), EC 3.1.1.32
   H2O + 1,2-ditetradec-7-enoyl-sn-glycerol 3-phosphate -> H+ + tetradecenoate + 2-tetradec-7-enoyl-sn-glycerol 3-phosphate  (cytosol)

175. Lysophospholipase L2 (2-acylglycerophosphotidate, n-C14:1) (rxn08819), EC 3.1.1.5
   H2O + 2-tetradec-7-enoyl-sn-glycerol 3-phosphate -> H+ + Glycerol-3-phosphate + tetradecenoate  (cytosol)

176. Phospholipase A2 (phosphatidate, n-C14:1) (periplasm) (rxn09146), EC 3.1.1.4
   H2O + 1,2-ditetradec-7-enoyl-sn-glycerol 3-phosphate -> H+ + tetradecenoate + 1-tetradec-7-enoyl-sn-glycerol 3-phosphate  (cytosol)

177. Lysophospholipase L1 (2-acylglycerophosphotidate, n-C14:1) (periplasm) (rxn08798), EC 3.1.1.5
   H2O + 1-tetradec-7-enoyl-sn-glycerol 3-phosphate -> H+ + Glycerol-3-phosphate + tetradecenoate  (cytosol)

178. Lysophospholipase L1 (2-acylglycerophosphotidate, n-C18:0) (periplasm) (rxn08801), EC 3.1.1.5
   H2O + 1-octadecanoyl-sn-glycerol 3-phosphate -> H+ + Glycerol-3-phosphate + ocdca  (cytosol)

179. Lysophospholipase L2 (2-acylglycerophosphoglycerol, n-C18:0) (rxn08850), EC 3.1.1.5
   H2O + 2-Acyl-sn-glycero-3-phosphoglycerol octadecanoyl -> H+ + ocdca + Glycerophosphoglycerol  (cytosol)

180. Phospholipase A2 (phosphatidylglycerol, n-C18:0) (periplasm) (rxn09163), EC 3.1.1.4
   H2O + Phosphatidylglycerol dioctadecanoyl -> H+ + ocdca + 1-Acyl-sn-glycero-3-phosphoglycerol octadecanoyl  (cytosol)

181. Lysophospholipase L1 (2-acylglycerophosphoglycerol, n-C18:0) (periplasm) (rxn08815), EC 3.1.1.5
   H2O + 1-Acyl-sn-glycero-3-phosphoglycerol octadecanoyl -> H+ + ocdca + Glycerophosphoglycerol  (cytosol)

182. Phosphatidylserine syntase (n-C18:0) (rxn09210), EC 2.7.8.8
   L-Serine + CDP-1,2-dioctadecanoylglycerol -> CMP + H+ + phosphatidylserine dioctadecanoyl  (cytosol)

183. Phosphatidylserine decarboxylase (n-C18:0) (rxn09202), EC 4.1.1.65
   2 H+ + phosphatidylserine dioctadecanoyl <-> CO2 + phosphatidylethanolamine dioctadecanoyl  (cytosol)

184. Phospholipase A1 (phosphatidylethanolamine, n-C18:0) (periplasm) (rxn09135), EC 3.1.1.32
   H2O + phosphatidylethanolamine dioctadecanoyl -> H+ + ocdca + 2-Acyl-sn-glycero-3-phosphoethanolamine (n-C18:0)  (cytosol)

185. Lysophospholipase L2 (2-acylglycerophosphoethanolamine, n-C18:0) (rxn08843), EC 3.1.1.5
   H2O + 2-Acyl-sn-glycero-3-phosphoethanolamine (n-C18:0) -> H+ + Glycerophosphoethanolamine + ocdca  (cytosol)

186. ribonucleoside-triphosphate reductase (CTP) (flavodoxin) (rxn09237)
   CTP + flavodoxin (reduced) <-> H2O + dCTP + flavodoxin (oxidized)  (cytosol)

187. flavodoxin reductase (NADPH) (rxn08519), EC 1.18.1.2
   NADPH + H+ + flavodoxin (oxidized) <-> NADP + flavodoxin (reduced)  (cytosol)

188. ribonucleoside-triphosphate reductase (ATP) (flavodoxin) (rxn09235)
   ATP + flavodoxin (reduced) <-> H2O + dATP + flavodoxin (oxidized)  (cytosol)

189. rxn90003, EC 2.7.2.3
   H+ + dATP + 3-Phosphoglycerate <-> dADP + 1,3-Bisphospho-D-glycerate  (cytosol)

190. rxn90002, EC 2.7.2.3
   H+ + 3-Phosphoglycerate + dGTP <-> 1,3-Bisphospho-D-glycerate + dGDP  (cytosol)

191. phosphopantothenate-cysteine ligase (rxn10003), EC 6.3.2.5
   CTP + L-Cysteine + 4-phosphopantothenate -> Phosphate + H+ + CDP + (R)-4'-Phosphopantothenoyl-L-cysteine  (cytosol)

192. isoheptadecanoyl-phosphatidate cytidylyltransferase (rxn10220), EC 2.7.7.41
   CTP + 1,2-diisoheptadecanoyl-sn-glycerol 3-phosphate <-> PPi + CDP-1,2-diisoheptadecanoylglycerol  (cytosol)

193. isoheptadecanoyl-CDPdiacylglycerol-serine O-phosphatidyltransferase (rxn10226), EC 2.7.8.8
   L-Serine + CDP-1,2-diisoheptadecanoylglycerol -> CMP + H+ + Diisoheptadecanoylphosphatidylserine  (cytosol)

194. anteisoheptadecanoyl-phosphatidate cytidylyltransferase (rxn10221), EC 2.7.7.41
   CTP + 1,2-dianteisoheptadecanoyl-sn-glycerol 3-phosphate <-> PPi + CDP-1,2-dianteisoheptadecanoylglycerol  (cytosol)

195. anteisoheptadecanoyl-CDPdiacylglycerol-serine O-phosphatidyltransferase (rxn10227), EC 2.7.8.8
   L-Serine + CDP-1,2-dianteisoheptadecanoylglycerol -> CMP + H+ + Dianteisoheptadecanoylphosphatidylserine  (cytosol)

196. isotetradecanoyl-phosphatidate cytidylyltransferase (rxn10222), EC 2.7.7.41
   CTP + 1,2-diisotetradecanoyl-sn-glycerol 3-phosphate <-> PPi + CDP-1,2-diisotetradecanoylglycerol  (cytosol)

197. isotetradecanoyl-CDPdiacylglycerol-serine O-phosphatidyltransferase (rxn10228), EC 2.7.8.8
   L-Serine + CDP-1,2-diisotetradecanoylglycerol -> CMP + H+ + Diisotetradecanoylphosphatidylserine  (cytosol)

198. isopentadecanoyl-phosphatidate cytidylyltransferase (rxn10223), EC 2.7.7.41
   CTP + 1,2-diisopentadecanoyl-sn-glycerol 3-phosphate <-> PPi + CDP-1,2-diisopentadecanoylglycerol  (cytosol)

199. isopentadecanoyl-CDPdiacylglycerol-serine O-phosphatidyltransferase (rxn10229), EC 2.7.8.8
   L-Serine + CDP-1,2-diisopentadecanoylglycerol -> CMP + H+ + Diisopentadecanoylphosphatidylserine  (cytosol)

200. anteisopentadecanoyl-phosphatidate cytidylyltransferase (rxn10224), EC 2.7.7.41
   CTP + 1,2-dianteisopentadecanoyl-sn-glycerol 3-phosphate <-> PPi + CDP-1,2-dianteisopentadecanoylglycerol  (cytosol)

201. anteisopentadecanoyl-CDPdiacylglycerol-serine O-phosphatidyltransferase (rxn10230), EC 2.7.8.8
   L-Serine + CDP-1,2-dianteisopentadecanoylglycerol -> CMP + H+ + Dianteisopentadecanoylphosphatidylserine  (cytosol)

202. isohexadecanoyl-phosphatidate cytidylyltransferase (rxn10225), EC 2.7.7.41
   CTP + 1,2-diisohexadecanoyl-sn-glycerol 3-phosphate <-> PPi + CDP-1,2-diisohexadecanoylglycerol  (cytosol)

203. isohexadecanoyl-CDPdiacylglycerol-serine O-phosphatidyltransferase (rxn10231), EC 2.7.8.8
   L-Serine + CDP-1,2-diisohexadecanoylglycerol -> CMP + H+ + Diisohexadecanoylphosphatidylserine  (cytosol)

204. D-Glucose-6-phosphate ketol-isomerase (rxn00558), EC 5.3.1.9
   D-glucose-6-phosphate <-> D-fructose-6-phosphate  (cytosol)

205. 1L-myo-Inositol-1-phosphate lyase (isomerizing) (rxn00609), EC 5.5.1.4
   Inositol 1-phosphate <-> D-glucose-6-phosphate  (cytosol)

206. Glycerone phosphate phosphohydrolase (alkaline optimum) (rxn00743), EC 3.1.3.1
   H2O + Glycerone-phosphate -> Phosphate + H+ + Glycerone  (cytosol)

207. Dethiobiotin:sulfur sulfurtransferase (rxn00796), EC 2.8.1.6
   2 S + Dethiobiotin -> BIOT + H2S  (cytosol)

208. Biotin:apo-[acetyl-CoA:carbondioxide ligase (ADP-forming)] ligase (rxn06726), EC 6.3.4.15
   ATP + H+ + BIOT + Apo-[acetyl-CoA carboxylase] -> PPi + AMP + Holo-[acetyl-CoA carboxylase]  (cytosol)

209. protein N6-(octanoyl)lysine:sulfur sulfurtransferase (rxn07581), EC 2.8.1.8
   2 S-Adenosyl-L-methionine + 2 H2S + Protein N6-(octanoyl)lysine -> 2 L-Methionine + 2 5'-Deoxyadenosine + Protein N6-(lipoyl)lysine  (cytosol)

210. Formate acetyltransferase-glycine (rxn06768), EC 1.97.1.4
   S-Adenosyl-L-methionine + Dihydroflavodoxin + [Formate C-acetyltransferase]-glycine <-> L-Methionine + 5'-Deoxyadenosine + Flavodoxin semiquinone + [Formate C-acetyltransferase]-glycin-2-yl radical  (cytosol)

211. L-methionine:thioredoxin-disulfide S-oxidoreductase (rxn07437), EC 1.8.4.11, 1.8.4.13
   H2O + L-Methionine + trdox <-> trdrd + L-Methionine (S)-S-oxide  (cytosol)

212. cysteine synthase (Thiosulfate) (rxn05733), EC 4.2.99.8, 2.5.1.47, 2.5.1.49
   H2S2O3 + O-Acetyl-L-serine + trdrd -> Acetate + Sulfite + L-Cysteine + trdox  (cytosol)

213. thiazole phosphate synthesis (xylulose 5-phosphate), yeast-specific (rxn09631)
   Glycine + H+ + L-Cysteine + D-Xylulose5-phosphate + O-Acetyl-L-homoserine -> 3 H2O + CO2 + NH3 + Pyruvate + Acetate + GABA + 4-Methyl-5--2-phosphoethyl-thiazole  (cytosol)

214. peptide-L-methionine:thioredoxin-disulfide S-oxidoreductase (rxn06595), EC 1.8.4.11
   H2O + trdox + Peptide-L-methionine <-> trdrd + Peptide-L-methionine (S)-S-oxide  (cytosol)

215. 2'-Deoxyribonucleoside diphosphate:oxidized-thioredoxin (rxn06641), EC 1.17.4.1
   trdrd + Ribonucleoside diphosphate -> H2O + 2'-Deoxyribonucleoside diphosphate + trdox  (cytosol)

216. peptide-methionine:thioredoxin-disulfide S-oxidoreductase (rxn07438), EC 1.8.4.12
   H2O + trdox + Peptide-L-methionine <-> trdrd + Peptide-L-methionine (R)-S-oxide  (cytosol)

217. 2'-Deoxyribonucleoside triphosphate:oxydized-thioredoxin (rxn06648), EC 1.17.4.2
   Ribonucleoside triphosphate + trdrd -> H2O + 2'-Deoxyribonucleoside triphosphate + trdox  (cytosol)

218. Phenol sulfate sulfohydrolase (rxn00925), EC 3.1.6.1
   H2O + Arylsulfate -> Sulfate + H+ + Phenol  (cytosol)

219. S-(5-deoxy-D-ribos-5-yl)-L-homocysteine homocysteine-lyase (rxn00955), EC 4.4.1.21
   H2O + S-Ribosylhomocysteine -> D-Ribose + Homocysteine  (cytosol)

220. 2,3-Dihydroxybenzoate:L-serine ligase (rxn01097), EC 6.3.2.14
   ATP + L-Serine + 2,3-Dihydroxybenzoate -> ADP + Phosphate + H+ + 2,3-Dihydroxy-N-benzoyl-L-serine  (cytosol)

221. 2,3-Dihydroxybenzoate:L-serine ligase (rxn01098), EC 6.3.2.14
   ATP + L-Serine + 2,3-Dihydroxybenzoate -> PPi + AMP + 2,3-Dihydroxy-N-benzoyl-L-serine  (cytosol)

222. Lactose 6-phosphate galactohydrolase (rxn01228), EC 3.2.1.23
   H2O + Lactose-6-phosphate -> Phosphate + H+ + LACT  (cytosol)

223. Lactose galactohydrolase (rxn00816), EC 3.2.1.108, 3.2.1.23
   H2O + LACT -> D-Glucose + Galactose  (cytosol)

224. xylose isomerase (rxn00223), EC 5.3.1.5
   D-Glucose <-> D-Fructose  (cytosol)

225. ATP:D-fructose 6-phosphotransferase (rxn00547), EC 2.7.1.1, 2.7.1.4
   ATP + D-Fructose -> ADP + D-fructose-6-phosphate  (cytosol)

226. Amylomaltase (maltohexaose) (rxn08129), EC 2.4.1.25
   Maltose + Maltohexaose <-> D-Glucose + Maltoheptaose  (cytosol)

227. Glucokinase (rxn09502), EC 2.7.1.2
   ATP + D-Glucose -> ADP + beta-D-Glucose 6-phosphate  (cytosol)

228. beta-glucosidase (methyl-alpha-D-glucoside) (rxn09978), EC 3.2.1.21
   H2O + alpha-Methyl-D-glucoside <-> D-Glucose + Methanol  (cytosol)

229. beta-glucosidase (rxn09979), EC 3.2.1.21
   H2O + beta-Methylglucoside <-> D-Glucose + Methanol  (cytosol)

230. Protein-L-glutamate-O4-methyl-ester acylhydrolase (rxn06196), EC 3.1.1.61
   H2O + Protein glutamate methyl ester <-> H+ + Methanol + Protein glutamate  (cytosol)

231. S-Adenosyl-L-methionine:protein-L-glutamate O-methyltransferase (rxn06195), EC 2.1.1.80
   S-Adenosyl-L-methionine + Protein glutamate -> S-Adenosyl-homocysteine + Protein glutamate methyl ester  (cytosol)

232. aldose-1-epimerase (rxn08582), EC 5.1.3.3
   beta D-Galactose <-> Galactose  (cytosol)

233. Isomaltose 6-alpha-D-glucanohydrolase (rxn01259), EC 3.2.1.10
   H2O + Brachiose -> 2 D-Glucose  (cytosol)

234. N-Acyl-O-acetylneuraminate O-acetylesterase (rxn01321), EC 3.1.1.53
   H2O + N-Acetyl-O-acetylneuraminate -> Acetate + H+ + Neu5Ac  (cytosol)

235. Pyrimidine-5'-nucleotide phosphoribo(deoxyribo)hydrolase (rxn01562), EC 3.2.2.10
   H2O + Pyrimidine 5'-nucleotide -> 3 H+ + ribose-5-phosphate + Pyrimidine  (cytosol)

236. Purine nucleoside:orthophosphate ribosyltransferase (rxn01684), EC 2.4.2.1
   Phosphate + H+ + Nebularine <-> Purine + Ribose 1-phosphate  (cytosol)

237. Shikimate:NADP+ 5-oxidoreductase (rxn01741), EC 1.1.1.25
   NADPH + H+ + 5-Dehydroshikimate -> NADP + Shikimate  (cytosol)

238. 5alpha-cholestan-3-one:NADP+ delta7-oxidoreductase (rxn01901), EC 1.3.1.22
   NADPH + H+ + Cholestenone -> NADP + 5alpha-Cholestan-3-one  (cytosol)

239. D-O-Phosphoserine phosphohydrolase (rxn02046), EC 3.1.3.3
   H2O + D-O-Phosphoserine -> Phosphate + H+ + D-Serine  (cytosol)

240. 2-Propyn-1-al:NAD+ oxidoreductase (rxn02106), EC 1.2.1.3
   H2O + NAD + 2-Propyn-1-al -> NADH + 2 H+ + Propynoate  (cytosol)

241. dTDPglucose 4-epimerase (rxn02138), EC 5.1.3.2
   dTDPglucose <-> dTDP-galactose  (cytosol)

242. 3'-Ribonucleotide phosphohydrolase (rxn02195), EC 3.1.3.6
   H2O + 3'-Ribonucleotide -> Phosphate + H+ + Ribonucleoside  (cytosol)

243. Nucleoside-2',3'-cyclic-phosphate 3'-nucleotidohydrolase (rxn02454), EC 3.1.4.16
   H2O + 2',3'-Cyclic nucleotide -> Nucleoside 3'-phosphate  (cytosol)

244. Galactosylglycerol galactohydrolase (rxn02581), EC 3.2.1.23
   H2O + Galactosylglycerol -> Glycerol + Galactose  (cytosol)

245. (S,S)-Butane-2,3-diol:NAD+ oxidoreductase (rxn02632), EC 1.1.1.76
   NAD + (S,S)-2,3-Butanediol <-> NADH + H+ + (S)-Acetoin  (cytosol)

246. Digalactosylceramide galactohydrolase (rxn02822), EC 3.2.1.22
   H2O + Digalactosylceramide -> Galactose + Cerebroside  (cytosol)

247. L-Glutaminyl-peptide gamma-gluramyltransferase (cyclizing) (rxn02849), EC 2.3.2.5
   H+ + L-Glutaminyl-peptide -> NH3 + 5-Oxoprolyl-peptide  (cytosol)

248. N-Acetylmuramoyl-Ala amidohydrolase (rxn02875), EC 3.5.1.28
   H2O + N-Acetylmuramoyl-Ala <-> L-Alanine + N-Acetyl-D-muramoate  (cytosol)

249. N-Acetylmuramoyl-Ala amidohydrolase (rxn14346), EC 3.5.1.28
   H2O + N-Acetylmuramoyl-Ala <-> L-Alanine + N-Acetylmuramate  (cytosol)

250. O-Succinylbenzoyl-CoA 1,4-dihydroxy-2-naphthoate-lyase (rxn02898), EC 4.1.3.36
   Succinylbenzoyl-CoA -> CoA + 1-4-Dihydroxy-2-naphthoate  (cytosol)

251. Trihexosylceramide N-acetylhexosaminohydrolase (rxn02922), EC 3.2.1.52
   H2O + Globoside -> N-Acetyl-D-chondrosamine + Trihexosylceramide  (cytosol)

252. 3-Phospho-D-erythronate hydro-lyase (rxn02936), EC 4.2.1.11
   3-Phospho-D-erythronate <-> H2O + Phosphoenol-4-deoxy-3-tetrulosonate  (cytosol)

253. Androstan-3alpha,17beta-diol:NAD+ oxidoreductase (rxn03008), EC 1.1.1.53
   NADH + H+ + Androstanolone -> NAD + Androstan-3alpha,17beta-diol  (cytosol)

254. Glycodeoxycholate amidohydrolase (rxn03094), EC 3.5.1.24
   H2O + Glycodeoxycholate <-> Glycine + Deoxycholate  (cytosol)

255. Taurodeoxycholate amidohydrolase (rxn03095), EC 3.5.1.24
   H2O + Taurodeoxycholate <-> Taurine + Deoxycholate  (cytosol)

256. ATP:L-methione S-adenosyltransferase (rxn03264), EC 2.5.1.6
   H2O + ATP + Selenomethionine <-> Phosphate + PPi + Se-Adenosylselenomethionine  (cytosol)

257. dTDP-6-deoxy-L-mannose:NADP+ 4-oxidoreductase (rxn03269), EC 1.1.1.133
   NADPH + H+ + GDP-4-oxo-L-rhamnose -> NADP + GDP-L-rhamnose  (cytosol)

258. rxn03282, EC 1.1.1.1
   NAD + 5beta-Cholestane-3alpha,7alpha,26-triol <-> NADH + H+ + 3alpha,7alpha-Dihydroxy-5beta-cholestan-26-al  (cytosol)

259. 3alpha,7alpha-Dihydroxy-5beta-cholestan-26-al:NAD+ oxidoreductase (rxn03106), EC 1.2.1.3
   H2O + NAD + 3alpha,7alpha-Dihydroxy-5beta-cholestan-26-al -> NADH + 2 H+ + 3alpha,7alpha-Dihydroxy-5beta-cholestanate  (cytosol)

260. (1R,2S)-1-hydroxybutane-1,2,4-tricarboxylate:NAD+ oxidoreductase (rxn03324), EC 1.1.1.87, 1.1.1.155
   NAD + Homoisocitrate <-> NADH + H+ + Oxaloglutarate  (cytosol)

261. non-enzymatic reaction, mitochondrial (rxn01420), EC 1.1.1.87
   H+ + Oxaloglutarate -> CO2 + 2-Oxoadipate  (cytosol)

262. Bilirubin beta-diglucuronide glucuronosohydrolase (rxn03387), EC 3.2.1.31
   2 H2O + 4 H+ + Bilirubin-bisglucuronoside -> 2 Glucuronate + D-Urobilinogen  (cytosol)

263. Bilirubin beta-diglucuronide glucuronosohydrolase (rxn11641), EC 1.-.-.-, 3.2.1.31
   2 H2O + 6 H+ + Bilirubin-bisglucuronoside + Donor <-> 2 Glucuronate + D-Urobilinogen + Oxidized donor  (cytosol)

264. Undecaprenyl-diphospho-N-acetylmuramoyl-(N-acetylglucosamine)- (rxn03409), EC 6.3.1.2
   ATP + NH3 + Undecaprenyl-diphospho-N-acetylmuramoyl--N-acetylglucosamine-L-ala-D-glu-meso-2-6-diaminopimeloyl-D-ala-D-ala -> ADP + Phosphate + H+ + Undecaprenyl-diphospho-N-acetylmuramoyl-(N-acetylglucosamine)-L-alanyl-D-glutaminyl-meso-2,6-diaminopimeloyl-D-alanyl-D-alanine  (cytosol)

265. Gal-beta1->3GalNAc-beta1->4Gal-beta1->4Glc-beta1->1'Cer (rxn03462), EC 3.2.1.23
   H2O + GA1 -> Galactose + GA2  (cytosol)

266. beta-D-Galactosyl-1,4-beta-D-glucosylceramide (rxn02495), EC 3.2.1.52
   H2O + GA2 -> N-Acetyl-D-chondrosamine + LacCer  (cytosol)

267. Mercaptoethanol:cyanide sulfurtransferase (rxn03524), EC 2.8.1.2
   HCN + Thioglycol <-> H+ + Ethanol + Thiocyanate  (cytosol)

268. rxn03548, EC 1.1.1.1
   trans-3-Chloro-2-propene-1-ol -> 2 H+ + 3-Chloroallyl aldehyde  (cytosol)

269. ADPglucose:sn-glycerol-3-phosphate 2-beta-D-glucosyltransferase (rxn03553), EC 1.2.1.3
   H2O + 3-Chloroallyl aldehyde -> 3 H+ + cis-3-Chloroacrylic acid  (cytosol)

270. rxn03549, EC 1.1.1.1
   cis-3-Chloro-2-propene-1-ol -> 2 H+ + 3-Chloroallyl aldehyde  (cytosol)

271. 2-Hydroxy-5-methyl-cis,cis-muconic semialdehyde formylhydrolase (rxn03608), EC 3.7.1.9
   H2O + 2-Hydroxy-5-methyl-cis,cis-muconic semialdehyde -> Formate + H+ + 2-Oxohex-trans-4-enoate  (cytosol)

272. Formyl-L-methionyl peptide amidohydrolase (rxn06947), EC 3.5.1.88
   H2O + Formyl-L-methionyl peptide <-> Formate + H+ + Methionyl peptide  (cytosol)

273. Biuret amidohydrolase (rxn03848), EC 3.5.1.84
   H2O + H+ + Biuret -> CO2 + NH3 + Urea  (cytosol)

274. rxn04286
   dTDP-4-oxo-6-deoxy-D-glucose <-> dTDP-3-oxo-6-deoxy-D-glucose  (cytosol)

275. rxn04866, EC 1.1.1.271
   NADPH + H+ + GDP-4-keto-6-L-deoxygalactose -> NADP + GDP-L-fucose  (cytosol)

276. L-iditol:NAD+ 2-oxidoreductase (rxn04943), EC 1.1.1.14
   NADH + H+ + L-Sorbose -> NAD + L-Iditol  (cytosol)

277. di-trans,poly-cis-decaprenyl-diphosphate:isopentenyl-diphosphate (rxn05030), EC 2.5.1.31
   Isopentenyldiphosphate + all trans Decaprenyl diphosphate -> PPi + Bactoprenyl diphosphate  (cytosol)

278. murein polymerizing transglycosylase 2 (three linked units) (rxn08958)
   Undecaprenyl-diphospho-N-acetylmuramoyl--N-acetylglucosamine-L-ala-D-glu-meso-2-6-diaminopimeloyl-D-ala-D-ala + two linked disacharide pentapeptide murein units (uncrosslinked, middle of chain) <-> Bactoprenyl diphosphate + three linked disacharide pentapeptide murein units (uncrosslinked, middle of chain)  (cytosol)

279. murein crosslinking transpeptidase 1A:(A2pm->D-ala) (periplasm) (rxn08889)
   three linked disacharide pentapeptide murein units (uncrosslinked, middle of chain) <-> 2 D-Alanine + three disacharide linked murein units (pentapeptide crosslinked tetrapeptide (A2pm->D-ala) tetrapeptide corsslinked tetrapeptide (A2pm->D-ala)) (middle of chain)  (cytosol)

280. murein D,D-carboxypeptidase (murein5px4p) (periplasm) (rxn08890), EC 3.4.16.4
   H2O + two disacharide linked murein units, pentapeptide crosslinked tetrapeptide (A2pm->D-ala) (middle of chain) <-> D-Alanine + two disacharide linked murein units, tetrapeptide corsslinked tetrapeptide (A2pm->D-ala) (middle of chain)  (cytosol)

281. murein D,D-carboxypeptidase (murein5px4px4p) (periplasm) (rxn08891), EC 3.4.16.4
   H2O + three disacharide linked murein units (pentapeptide crosslinked tetrapeptide (A2pm->D-ala) tetrapeptide corsslinked tetrapeptide (A2pm->D-ala)) (middle of chain) <-> D-Alanine + three disacharide linked murein units (tetrapeptide crosslinked tetrapeptide (A2pm->D-ala) & tetrapeptide corsslinked tetrapeptide (A2pm->D-ala)) (middle of chain)  (cytosol)

282. murein D,D-carboxypeptidase (murein5p5p) (periplasm) (rxn08892), EC 3.4.16.4
   H2O + two linked disacharide pentapeptide murein units (uncrosslinked, middle of chain) <-> D-Alanine + two linked disacharide pentapeptide and tetrapeptide murein units (uncrosslinked, middle of chain)  (cytosol)

283. murein D,D-carboxypeptidase (murein5p4p) (periplasm) (rxn08893), EC 3.4.16.4
   H2O + two linked disacharide pentapeptide and tetrapeptide murein units (uncrosslinked, middle of chain) <-> D-Alanine + two linked disacharide tetrapeptide murein units (uncrosslinked, middle of chain)  (cytosol)

284. murein D,D-carboxypeptidase (murein5p3p) (periplasm) (rxn08894), EC 3.4.16.4
   H2O + two linked disacharide pentapeptide and tripeptide murein units (uncrosslinked, middle of chain) <-> D-Alanine + two linked disacharide tetrapeptide and tripeptide murein units (uncrosslinked, middle of chain)  (cytosol)

285. murein L,D-carboxypeptidase (murein4p4p) (periplasm) (rxn08927), EC 3.4.17.13
   H2O + two linked disacharide tetrapeptide murein units (uncrosslinked, middle of chain) <-> D-Alanine + two linked disacharide tetrapeptide and tripeptide murein units (uncrosslinked, middle of chain)  (cytosol)

286. murein L,D-carboxypeptidase (murein4p3p) (periplasm) (rxn08929), EC 3.4.17.13
   H2O + two linked disacharide tetrapeptide and tripeptide murein units (uncrosslinked, middle of chain) <-> D-Alanine + two linked disacharide tripeptide murein units (uncrosslinked, middle of chain)  (cytosol)

287. murein D,D-endopeptidase (murein5px4p) (periplasm) (rxn08897)
   H2O + two disacharide linked murein units, pentapeptide crosslinked tetrapeptide (A2pm->D-ala) (middle of chain) <-> two linked disacharide pentapeptide and tetrapeptide murein units (uncrosslinked, middle of chain)  (cytosol)

288. 5'-ribonucleotide phosphohydrolase (rxn05050), EC 3.1.3.5
   H2O + 5'-Ribonucleotide -> Phosphate + H+ + Ribonucleoside  (cytosol)

289. FACOAL140(ISO) (rxn05247), EC 6.2.1.3
   ATP + CoA + H+ + fa1 -> PPi + AMP + fa1coa  (cytosol)

290. isotetradecanoyl-1-acylglycerol-3-phosphate O-acyltransferase (rxn10216), EC 2.3.1.51
   fa1coa + 1-isotetradecanoyl-sn-glycerol 3-phosphate -> CoA + 1,2-diisotetradecanoyl-sn-glycerol 3-phosphate  (cytosol)

291. FACOAL150(anteiso) (rxn05248), EC 6.2.1.3
   ATP + CoA + H+ + fa4 -> PPi + AMP + fa4coa  (cytosol)

292. anteisopentadecanoyl-1-acylglycerol-3-phosphate O-acyltransferase (rxn10218), EC 2.3.1.51
   fa4coa + 1-anteisopentadecanoyl-sn-glycerol 3-phosphate -> CoA + 1,2-dianteisopentadecanoyl-sn-glycerol 3-phosphate  (cytosol)

293. FACOAL150(ISO) (rxn05249), EC 6.2.1.3
   ATP + CoA + H+ + fa3 -> PPi + AMP + fa3coa  (cytosol)

294. isopentadecanoyl-1-acylglycerol-3-phosphate O-acyltransferase (rxn10217), EC 2.3.1.51
   fa3coa + 1-isopentadecanoyl-sn-glycerol 3-phosphate -> CoA + 1,2-diisopentadecanoyl-sn-glycerol 3-phosphate  (cytosol)

295. FACOAL160(ISO) (rxn05250), EC 6.2.1.3
   ATP + CoA + H+ + fa6 -> PPi + AMP + fa6coa  (cytosol)

296. isohexadecanoyl-1-acylglycerol-3-phosphate O-acyltransferase (rxn10219), EC 2.3.1.51
   fa6coa + 1-isohexadecanoyl-sn-glycerol 3-phosphate -> CoA + 1,2-diisohexadecanoyl-sn-glycerol 3-phosphate  (cytosol)

297. FACOAL170(anteiso) (rxn05251), EC 6.2.1.3
   ATP + CoA + H+ + fa12 -> PPi + AMP + fa12coa  (cytosol)

298. anteisoheptadecanoyl-1-acylglycerol-3-phosphate O-acyltransferase (rxn10215), EC 2.3.1.51
   fa12coa + 1-anteisoheptadecanoyl-sn-glycerol 3-phosphate -> CoA + 1,2-dianteisoheptadecanoyl-sn-glycerol 3-phosphate  (cytosol)

299. FACOAL170(ISO) (rxn05252), EC 6.2.1.3
   ATP + CoA + H+ + fa11 -> PPi + AMP + fa11coa  (cytosol)

300. isoheptadecanoyl-1-acylglycerol-3-phosphate O-acyltransferase (rxn10214), EC 2.3.1.51
   fa11coa + 1-isoheptadecanoyl-sn-glycerol 3-phosphate -> CoA + 1,2-diisoheptadecanoyl-sn-glycerol 3-phosphate  (cytosol)

301. Chloride:hydrogen-peroxide oxidoreductase (rxn05762), EC 1.11.1.10
   H2O2 + 2 Cl- + 2 RH <-> 2 H2O + 2 RCl  (cytosol)

302. chloride:hydrogen-peroxide oxidoreductase (rxn13963), EC 1.11.1.10
   H2O2 + Cl- + RH <-> 2 H2O + RCl  (cytosol)

303. rxn05778, EC 1.4.1.1, 1.4.1.2, 1.4.1.3, 1.4.1.4, 1.4.1.5, 1.4.1.7, 1.4.1.8, 1.4.1.9, 1.4.1.10, 1.4.1.12, 1.4.1.15, 1.4.1.19, 1.4.1.20
   NADH + NH3 + 2-Oxo acid -> H2O + NAD + alpha-Amino acid  (cytosol)

304. rxn05779, EC 1.4.1.1, 1.4.1.2, 1.4.1.3, 1.4.1.4, 1.4.1.5, 1.4.1.7, 1.4.1.8, 1.4.1.9, 1.4.1.10, 1.4.1.12, 1.4.1.15, 1.4.1.19, 1.4.1.20
   NADPH + NH3 + 2-Oxo acid -> H2O + NADP + alpha-Amino acid  (cytosol)

305. Aldehyde:NAD+ oxidoreductase (rxn05853), EC 1.2.1.3
   H2O + NAD + RCHO -> NADH + Carboxylic acid + 2 H+  (cytosol)

306. Secondary_alcohol:NAD+ oxidoreductase (rxn05872), EC 1.1.1.1
   NADH + H+ + Ketone -> NAD + Secondary alcohol  (cytosol)

307. Orthophosphoric-monoester phosphohydrolase (alkaline optimum) (rxn05874), EC 3.1.3.1, 3.1.3.2
   H2O + Phosphate monoester -> Phosphate + Alcohol + H+  (cytosol)

308. thiol-containing-reductant:hydroperoxide oxidoreductase (rxn12013), EC 1.11.1.15
   H2O + Alcohol + R-S-S-R -> 2 RSH + ROOH  (cytosol)

309. thiol-containing-reductant:hydroperoxide oxidoreductase (rxn07199), EC 1.11.1.15
   2 RSH + ROOH <-> H2O + ROH + R-S-S-R  (cytosol)

310. Dethiobiotin:sulfur sulfurtransferase (rxn05927), EC 2.8.1.6
   2 S-Adenosyl-L-methionine + S + Dethiobiotin -> 2 L-Methionine + BIOT + 2 5'-Deoxyadenosine  (cytosol)

311. L-Histidinal:NAD+ oxidoreductase (rxn05934), EC 1.1.1.23
   2 NADH + H+ + L-Histidine -> H2O + 2 NAD + L-Histidinal  (cytosol)

312. 2-Lysophosphatidylcholine acylhydrolase (rxn05962), EC 3.1.1.5
   2 H2O + Lecithin -> 2 Carboxylic acid + 2 H+ + Glycerophosphocholine  (cytosol)

313. Phosphatidylcholine 2-acylhydrolase (rxn05965), EC 3.1.1.4
   H2O + Lecithin -> Carboxylic acid + H+ + 2-Lysolecithin  (cytosol)

314. Phosphatidylcholine 1-acylhydrolase (rxn05966), EC 3.1.1.32
   H2O + Lecithin -> Carboxylic acid + H+ + 3-Lysolecithin  (cytosol)

315. 2-Acyl-sn-glycero-3-phosphocholine acylhydrolase (rxn01982), EC 3.1.1.5
   H2O + 3-Lysolecithin -> Carboxylic acid + H+ + Glycerophosphocholine  (cytosol)

316. triacylglycerol acylhydrolase (rxn05990), EC 3.1.1.3, 3.1.1.34, 3.1.1.79
   H2O + Triglyceride -> Carboxylic acid + H+ + 1,2-Diacyl-sn-glycerol  (cytosol)

317. 1,2-Diacyl-sn-glycerol acylhydrolase (rxn06218), EC 3.1.1.3
   H2O + 1,2-Diacyl-sn-glycerol -> Carboxylic acid + H+ + 2-Glyceride  (cytosol)

318. 1-Phosphatidyl-D-myo-inositol inositolphosphohydrolase (rxn06368), EC 4.6.1.13
   1-Phosphatidyl-myo-inositol <-> D-myo-Inositol 1,2-cyclic phosphate + 1,2-Diacyl-sn-glycerol  (cytosol)